A KEGG organism pathway
Organism: Alloalcanivorax venustensis (Prokaryotes > Bacteria > other Gammaproteobacteria > Alloalcanivorax)
Derived from the reference map by orthology, which does not show that the pathway is active here.
Only part of this genome's gene assignments is listed here.

Reactions
L-Tyrosine <=> 3-(4-Hydroxyphenyl)pyruvate. L-Tyrosine + 2-Oxoglutarate <=> 3-(4-Hydroxyphenyl)pyruvate + L-Glutamate (R00734, EC 2.6.1.9). Catalysed by histidinol-phosphate aminotransferase: hisC (ACMG4O_12645), hisC (ACMG4O_14900).

The pathway described above: Tyrosine metabolism - Alloalcanivorax venustensis
KEGG pathway avj00350
Class: Metabolism > Amino acid metabolism
